A KEGG organism pathway
Organism: Methylacidiphilum caldifontis (Prokaryotes > Bacteria > Verrucomicrobiota > Methylacidiphilum)
Genes are placed on KEGG's reference pathway by orthology. The organism may not use every step.

## Reaction sequence 1 (genes listed for only part of it)
1) Sulfur-carrier protein => Adenylyl-[sulfur-carrier protein]. Reaction R07459. No gene is listed for this step.
2) Adenylyl-[sulfur-carrier protein] => Thiocarboxy-[sulfur-carrier protein]. Reaction R07461. No gene is listed for this step.
3) New starting compound: L-Tyrosine => Iminoglycine. L-Tyrosine + S-Adenosyl-L-methionine + Reduced acceptor <=> Iminoglycine + 4-Cresol + 5'-Deoxyadenosine + L-Methionine + Acceptor (R10246, EC 4.1.99.19). Catalysed by 2-iminoacetate synthase: thiH (IT6_04860).
4) 1-Deoxy-D-xylulose 5-phosphate + Iminoglycine + Thiocarboxy-[sulfur-carrier protein] => 2-[(2R,5Z)-2-Carboxy-4-methylthiazol-5(2H)-ylidene]ethyl phosphate. 1-Deoxy-D-xylulose 5-phosphate + Iminoglycine + Thiocarboxy-[sulfur-carrier protein] <=> 2-[(2R,5Z)-2-Carboxy-4-methylthiazol-5(2H)-ylidene]ethyl phosphate + Sulfur-carrier protein + 2 H2O (R10247, EC 2.8.1.10). Catalysed by thiazole synthase: IT6_06115.
5) 2-[(2R,5Z)-2-Carboxy-4-methylthiazol-5(2H)-ylidene]ethyl phosphate => 2-(2-Carboxy-4-methylthiazol-5-yl)ethyl phosphate. Reaction R09977. No gene is listed for this step.
6) New starting compound: Aminoimidazole ribotide => 4-Amino-2-methyl-5-(phosphooxymethyl)pyrimidine. Aminoimidazole ribotide + S-Adenosyl-L-methionine <=> 4-Amino-2-methyl-5-(phosphooxymethyl)pyrimidine + 5'-Deoxyadenosine + L-Methionine + Formate + CO (R03472, EC 4.1.99.17). Catalysed by phosphomethylpyrimidine synthase: thiC (IT6_06740).
7) 4-Amino-2-methyl-5-(phosphooxymethyl)pyrimidine => 4-Amino-5-hydroxymethyl-2-methylpyrimidine diphosphate. ATP + 4-Amino-2-methyl-5-(phosphooxymethyl)pyrimidine <=> ADP + 4-Amino-5-hydroxymethyl-2-methylpyrimidine diphosphate (R04509, EC 2.7.4.7). Catalysed by hydroxymethylpyrimidine/phosphomethylpyrimidine kinase: thiD (IT6_09665).
8) 4-Amino-5-hydroxymethyl-2-methylpyrimidine diphosphate + 2-(2-Carboxy-4-methylthiazol-5-yl)ethyl phosphate => Thiamin monophosphate. 4-Amino-5-hydroxymethyl-2-methylpyrimidine diphosphate + 2-(2-Carboxy-4-methylthiazol-5-yl)ethyl phosphate <=> Thiamin monophosphate + Diphosphate + CO2 (R10712, EC 2.5.1.3). Catalysed by thiamine-phosphate pyrophosphorylase: thiE (IT6_07895).
9) Thiamin monophosphate => Thiamin diphosphate. ATP + Thiamin monophosphate <=> ADP + Thiamin diphosphate (R00617, EC 2.7.4.16). Catalysed by thiamine-monophosphate kinase: thiL (IT6_06775).

## Reaction sequence 2 (genes listed for only part of it)
1) 5-(2-Hydroxyethyl)-4-methylthiazole => 4-Methyl-5-(2-phosphooxyethyl)thiazole. Reaction R04448. No gene is listed for this step.
2) New starting compound: 4-Amino-5-hydroxymethyl-2-methylpyrimidine => 4-Amino-2-methyl-5-(phosphooxymethyl)pyrimidine. ATP + 4-Amino-5-hydroxymethyl-2-methylpyrimidine <=> ADP + 4-Amino-2-methyl-5-(phosphooxymethyl)pyrimidine (R03471, EC 2.7.1.49). Catalysed by hydroxymethylpyrimidine/phosphomethylpyrimidine kinase: thiD.
3) 4-Amino-2-methyl-5-(phosphooxymethyl)pyrimidine => 4-Amino-5-hydroxymethyl-2-methylpyrimidine diphosphate. Reaction R04509 (thiD), as in step 7 of reaction sequence 1.
4) 4-Amino-5-hydroxymethyl-2-methylpyrimidine diphosphate + 4-Methyl-5-(2-phosphooxyethyl)thiazole => Thiamin monophosphate. 4-Amino-5-hydroxymethyl-2-methylpyrimidine diphosphate + 4-Methyl-5-(2-phosphooxyethyl)thiazole <=> Diphosphate + Thiamin monophosphate (R03223, EC 2.5.1.3). Catalysed by thiamine-phosphate pyrophosphorylase: thiE.

## Further reactions
- Thiamin diphosphate => Thiamin triphosphate. Thiamin diphosphate + ADP <=> Thiamin triphosphate + AMP (R11319, EC 2.7.4.3). Catalysed by adenylate kinase: IT6_02285.
- D-Glyceraldehyde 3-phosphate + Pyruvate => 1-Deoxy-D-xylulose 5-phosphate. Pyruvate + D-Glyceraldehyde 3-phosphate <=> 1-Deoxy-D-xylulose 5-phosphate + CO2 (R05636, EC 2.2.1.7). Catalysed by 1-deoxy-D-xylulose-5-phosphate synthase: IT6_09795.
- [Enzyme]-cysteine + L-Cysteine => [Enzyme]-S-sulfanylcysteine. [Enzyme]-cysteine + L-Cysteine <=> [Enzyme]-S-sulfanylcysteine + L-Alanine (R07460, EC 2.8.1.7). Catalysed by cysteine desulfurase: IT6_06435, IT6_00805, nifS (IT6_01790), IT6_02490, IT6_04145.

The pathway described above: Thiamine metabolism - Methylacidiphilum caldifontis
KEGG pathway mcao00730
Class: Metabolism > Metabolism of cofactors and vitamins
